Glutamine biosynthesis I

Organism: Panicum hallii ("FIL2")
Source: Plant Reactome R-PHA-1119293; GO: L-glutamine biosynthetic process (GO:1901704)

Inferred computationally, by protein orthology, from the curated rice pathway; names of forms and residue numbers follow that pathway's proteins.

Parent pathway: Amino acid biosynthesis

Steps (the source gives no order):

1. Formation of L-Gln from L-Glu in cytosol
Equation: NH3 + ATP + L-Glu => ADP + L-Gln + Pi
Compartment: cytosol
Catalysed by: glutamate-ammonia ligase, glutamine synthetase activity (EC 6.3.1.2)
Where:
  L-Glu = L-glutamate(1-)
  L-Gln = L-glutamine zwitterion
  glutamate-ammonia ligase = any of GQ55_9G559600, GQ55_9G113100, GQ55_1G380900
Leads on, in another pathway, to: L-glutamine+2-oxaloglutarate+ 2 reduced ferredoxins->2 L-glutamate+2 oxidized ferredoxins (in Glutamate biosynthesis V); glutamate synthesis (NADH dependent) plastidic (in Glutamate biosynthesis IV)

2. Formation of L-Gln from L-Glu in plastid
Equation: ATP + L-Glu + NH3 => ADP + L-Gln + Pi
Compartment: plastid stroma
Catalysed by: GQ55_7G315400, glutamine synthetase activity (EC 6.3.1.2)
Leads on, in another pathway, to: Conversion of L-Gln to L-Glu catalyzed by NADH-GOGAT (in Ammonia assimilation cycle); Conversion of L-Gln to L-Glu catalyzed by Fd-GOGAT (in Ammonia assimilation cycle)

Genes (4): GQ55_1G380900, GQ55_7G315400, GQ55_9G113100, GQ55_9G559600